Gastric acid secretion - Loxodonta africana (African savanna elephant)
KEGG pathway lav04971
Organism: Loxodonta africana (African savanna elephant) (Eukaryotes > Animals > Mammals > Proboscidea)
Derived from the reference map by orthology, which does not show that the pathway is active here.
Class: Organismal Systems > Digestive system

Gastric acid is a key factor in normal upper gastrointestinal functions, including protein digestion and calcium and iron absorption, as well as providing some protection against bacterial infections. The principal stimulants of acid secretion at the level of the parietal cell are histamine (paracrine), gastrin (hormonal), and acetycholine (ACh; neurocrine). Stimulation of acid secretion typically involves an initial elevation of intracellular calcium and cAMP, followed by activation of protein kinase cascades, which trigger the translocation of the proton pump, H+,K+-ATPase, from cytoplasmic tubulovesicles to the apical plasma membrane and thereby H+ secretion into the stomach lumen.

Interactions and regulation (reference wiring, genes placed by orthology)
  Key: -> activation, -| inhibition, => induced expression, =| repressed expression, --- binding, -+- dissociation, ..> indirect effect, -/- lost interaction, ... state change.
  Acetylcholine -> CHRM3
  CHRM3 -> GNAQ
  GNAQ -> PLCB4 group (PLCB4, PLCB1, PLCB2, PLCB3)
  PLCB4 group -> D-myo-Inositol 1,4,5-trisphosphate
  D-myo-Inositol 1,4,5-trisphosphate -> ITPR1/ITPR2/ITPR3
  Diacylglycerol -> PLCB4 group; PRKCA/PRKCB/PRKCG
  PRKCA/PRKCB/PRKCG -> EZR (phosphorylation)
  EZR --- ACTG1/ACTB
  GAST -> CCKBR
  CCKBR -> GNAQ
  Calcium cation -> CALM1 group (CALM1, CALM2, CALM3, CALML4, CALML3, 100658208 [CALM])
  CALM1 group -> CAMK2A group (CAMK2A, CAMK2G, CAMK2D, CAMK2B); MYLK4/MYLK2/MYLK
  SST -> SSTR2
  SSTR2 -> GNAI1/GNAI2/GNAI3
  GNAI1/GNAI2/GNAI3 -| ADCY1 group (ADCY1, ADCY2, ADCY3, ADCY4, ADCY5, ADCY6, ADCY7, ADCY8, ADCY9)
  ADCY1 group -> 3',5'-Cyclic AMP
  3',5'-Cyclic AMP -> PRKACB/PRKACA
  3',5'-Cyclic AMP -> KCNE2/KCNQ1; KCNJ1 group (KCNJ1, KCNJ2, KCNJ10, KCNJ15, KCNJ16) (indirect effect)
  PRKACB/PRKACA -> EZR (phosphorylation)
  Histamine -> HRH2
  HRH2 -> 100655206 [GNAS]/100669226 [GNAS]
  100655206 [GNAS]/100669226 [GNAS] -> ADCY1 group

Genes
  CHRM3 (100667215): muscarinic acetylcholine receptor M3 [K04131]
  GAST (100669301): gastrin [K13768]
  CCKBR (100668730): gastrin/cholecystokinin type B receptor isoform X1 [K04195]
  GNAQ (100656672): guanine nucleotide-binding protein G(q) subunit alpha isoform X1 [K04634]
  PLCB4 (100670617): 1-phosphatidylinositol 4,5-bisphosphate phosphodiesterase beta-4 isoform X3 [K05858; EC 3.1.4.11]
  PLCB1 (100672435): LOW QUALITY PROTEIN: 1-phosphatidylinositol 4,5-bisphosphate phosphodiesterase beta-1 [K05858; EC 3.1.4.11]
  PLCB2 (100668575): LOW QUALITY PROTEIN: 1-phosphatidylinositol 4,5-bisphosphate phosphodiesterase beta-2 [K05858; EC 3.1.4.11]
  PLCB3 (100663829): 1-phosphatidylinositol 4,5-bisphosphate phosphodiesterase beta-3 isoform X1 [K05858; EC 3.1.4.11]
  PRKCA (100665537): protein kinase C alpha type isoform X1 [K02677; EC 2.7.11.13]
  PRKCB (100672078): LOW QUALITY PROTEIN: protein kinase C beta type [K19662; EC 2.7.11.13]
  PRKCG (100671733): LOW QUALITY PROTEIN: protein kinase C gamma type [K19663; EC 2.7.11.13]
  EZR (100662045): ezrin isoform X1 [K08007]
  ACTG1 (100670743): actin, cytoplasmic 2 [K05692]
  ACTB (100654618): actin, cytoplasmic 1 [K05692]
  ITPR1 (100665028): LOW QUALITY PROTEIN: inositol 1,4,5-trisphosphate receptor type 1 [K04958]
  ITPR2 (100667845): inositol 1,4,5-trisphosphate receptor type 2 [K04959]
  ITPR3 (100659666): LOW QUALITY PROTEIN: inositol 1,4,5-trisphosphate receptor type 3 [K04960]
  CALM1 (100663507): calmodulin-1 [K02183]
  CALM2 (100664679): calmodulin-2 [K02183]
  CALM3 (100657612): calmodulin [K02183]
  CALML4 (100669885): calmodulin-like protein 4 isoform X1 [K02183]
  CALML3 (100658962): calmodulin-like protein 3 [K02183]
  100658208: calmodulin [K02183]
  CAMK2A (104846071): calcium/calmodulin-dependent protein kinase type II subunit alpha [K04515; EC 2.7.11.17]
  CAMK2G (100653927): calcium/calmodulin-dependent protein kinase type II subunit gamma isoform X1 [K04515; EC 2.7.11.17]
  CAMK2D (100663321): calcium/calmodulin-dependent protein kinase type II subunit delta isoform X2 [K04515; EC 2.7.11.17]
  CAMK2B (100658516): calcium/calmodulin-dependent protein kinase type II subunit beta [K04515; EC 2.7.11.17]
  MYLK4 (100665634): myosin light chain kinase family member 4 [K00907; EC 2.7.11.18]
  MYLK2 (100656405): LOW QUALITY PROTEIN: myosin light chain kinase 2, skeletal/cardiac muscle [K00907; EC 2.7.11.18]
  MYLK (100677183): myosin light chain kinase, smooth muscle isoform X2 [K00907; EC 2.7.11.18]
  HRH2 (100659681): histamine H2 receptor isoform X1 [K04150]
  100655206: guanine nucleotide-binding protein G(s) subunit alpha isoform X1 [K04632]
  100669226: neuroendocrine secretory protein 55-like [K04632]
  ADCY1 (100671072): adenylate cyclase type 1 [K08041; EC 4.6.1.1]
  ADCY2 (100673570): LOW QUALITY PROTEIN: adenylate cyclase type 2 [K08042; EC 4.6.1.1]
  ADCY3 (100674724): adenylate cyclase type 3 [K08043; EC 4.6.1.1]
  ADCY4 (100675525): adenylate cyclase type 4 [K08044; EC 4.6.1.1]
  ADCY5 (100670244): LOW QUALITY PROTEIN: adenylate cyclase type 5 [K08045; EC 4.6.1.1]
  ADCY6 (100653532): adenylate cyclase type 6 isoform X1 [K08046; EC 4.6.1.1]
  ADCY7 (100653771): adenylate cyclase type 7 isoform X1 [K08047; EC 4.6.1.1]
  ADCY8 (100661616): adenylate cyclase type 8 [K08048; EC 4.6.1.1]
  ADCY9 (100663448): LOW QUALITY PROTEIN: adenylate cyclase type 9 [K08049; EC 4.6.1.1]
  SST (100656123): somatostatin [K05237]
  SSTR2 (100660893): somatostatin receptor type 2 [K04218]
  GNAI1 (100666344): guanine nucleotide-binding protein G(i) subunit alpha-1 [K04630]
  GNAI2 (100670234): guanine nucleotide-binding protein G(i) subunit alpha-2 [K04630]
  GNAI3 (100667957): LOW QUALITY PROTEIN: guanine nucleotide-binding protein G(k) subunit alpha [K04630]
  PRKACB (100656966): cAMP-dependent protein kinase catalytic subunit beta isoform X1 [K04345; EC 2.7.11.11]
  PRKACA (100674245): cAMP-dependent protein kinase catalytic subunit alpha [K04345; EC 2.7.11.11]
  ATP4A (100670470): potassium-transporting ATPase alpha chain 1 [K01542; EC 7.2.2.19]
  ATP4B (100663989): potassium-transporting ATPase subunit beta [K01543; EC 7.2.2.19]
  KCNE2 (100670332): potassium voltage-gated channel subfamily E member 2 [K04896]
  KCNQ1 (100666129): LOW QUALITY PROTEIN: potassium voltage-gated channel subfamily KQT member 1 [K04926]
  KCNJ1 (100656041): ATP-sensitive inward rectifier potassium channel 1 [K04995]
  KCNJ2 (100661939): inward rectifier potassium channel 2 [K04996]
  KCNJ10 (100673497): ATP-sensitive inward rectifier potassium channel 10 [K05003]
  KCNJ15 (100667816): ATP-sensitive inward rectifier potassium channel 15 [K05008]
  KCNJ16 (100662226): inward rectifier potassium channel 16 [K05009]
  CFTR (100662653): cystic fibrosis transmembrane conductance regulator [K05031; EC 5.6.1.6]
  KCNK2 (100654542): potassium channel subfamily K member 2 isoform X1 [K04913]
  KCNK10 (100660189): potassium channel subfamily K member 10 [K04920]
  ATP1A3 (100668326): LOW QUALITY PROTEIN: sodium/potassium-transporting ATPase subunit alpha-3 [K01539; EC 7.2.2.13]
  100667801: sodium/potassium-transporting ATPase subunit alpha-4 [K01539; EC 7.2.2.13]
  ATP1A2 (100674070): sodium/potassium-transporting ATPase subunit alpha-2 [K01539; EC 7.2.2.13]
  ATP1A1 (100661428): sodium/potassium-transporting ATPase subunit alpha-1 [K01539; EC 7.2.2.13]
  ATP1B3 (100655666): sodium/potassium-transporting ATPase subunit beta-3 [K01540]
  ATP1B4 (100660792): protein ATP1B4 isoform X2 [K01540]
  ATP1B1 (100676526): sodium/potassium-transporting ATPase subunit beta-1 [K01540]
  ATP1B2 (100668753): sodium/potassium-transporting ATPase subunit beta-2 [K01540]
  SLC9A1 (104846349): sodium/hydrogen exchanger 1 [K05742]
  SLC9A4 (100668265): sodium/hydrogen exchanger 4 [K13961]
  CA2 (100662562): carbonic anhydrase 2 [K18245; EC 4.2.1.1]
  SLC26A7 (100665497): anion exchange transporter [K13962]
  SLC4A2 (100672425): LOW QUALITY PROTEIN: anion exchange protein 2 [K13855]

Compounds on the reference map, across all species
H2O; CO2; Calcium cation; H+; Diacylglycerol; Potassium cation; HCO3-; Histamine; 3',5'-Cyclic AMP; Cl-; D-myo-Inositol 1,4,5-trisphosphate; Sodium cation; Carbonic acid; Acetylcholine

Related pathways
  Calcium signaling pathway; Tight junction; Protein digestion and absorption
